Non-phosphorylated Entner-Doudoroff pathway in Candidatus Symbiobacter mobilis CR

Genome GCF_000477435.1 (Betaproteobacteria); 1 of 11 orthologous groups present.

- Gdh, Glucose 1-dehydrogenase (COG1063; EC 1.1.1.47): CENROD_RS02180 (WP_022771432.1, 710 aa)
Not found in this genome: Gld (COG2303), Gnl (COG3386), GntK (COG3265), GntF (COG1070), Gad (COG4948), CutA (COG1529), CutB (COG1319), CutC (COG2080), GckA (COG2379), GarK (COG1929)
